A KEGG organism pathway
Organism: Pigmentibacter sp. JX0631 (Prokaryotes > Bacteria > Bdellovibrionota > Pigmentibacter)
Genes are placed on KEGG's reference pathway by orthology. The organism may not use every step.

## Reaction sequence 1
Step 1: Palmitoyl-CoA => trans-Hexadec-2-enoyl-CoA. Palmitoyl-CoA + FAD <=> trans-Hexadec-2-enoyl-CoA + FADH2 (R01279, EC 1.3.8.7). Catalysed by acyl-CoA dehydrogenase: QEJ31_07845.
Step 2: trans-Hexadec-2-enoyl-CoA <=> (S)-3-Hydroxyhexadecanoyl-CoA. (S)-3-Hydroxyhexadecanoyl-CoA <=> trans-Hexadec-2-enoyl-CoA + H2O (R04738, EC 4.2.1.17). Catalysed by 3-hydroxyacyl-CoA dehydrogenase / enoyl-CoA hydratase / 3-hydroxybutyryl-CoA epimerase: QEJ31_11150.
Step 3: (S)-3-Hydroxyhexadecanoyl-CoA <=> 3-Oxopalmitoyl-CoA. (S)-3-Hydroxyhexadecanoyl-CoA + NAD+ <=> 3-Oxopalmitoyl-CoA + NADH + H+ (R04737, EC 1.1.1.35). Catalysed by 3-hydroxyacyl-CoA dehydrogenase / enoyl-CoA hydratase / 3-hydroxybutyryl-CoA epimerase: QEJ31_11150; 3-hydroxyacyl-CoA dehydrogenase: QEJ31_10010.
Step 4: 3-Oxopalmitoyl-CoA <=> Tetradecanoyl-CoA + Acetyl-CoA. Tetradecanoyl-CoA + Acetyl-CoA <=> CoA + 3-Oxopalmitoyl-CoA (R03991, EC 2.3.1.16). Catalysed by acetyl-CoA acyltransferase: QEJ31_10005.
Step 5: Tetradecanoyl-CoA => trans-Tetradec-2-enoyl-CoA. Tetradecanoyl-CoA + FAD <=> trans-Tetradec-2-enoyl-CoA + FADH2 (R03990, EC 1.3.8.7). Catalysed by acyl-CoA dehydrogenase: QEJ31_07845.
Step 6: trans-Tetradec-2-enoyl-CoA <=> (S)-3-Hydroxytetradecanoyl-CoA. (S)-3-Hydroxytetradecanoyl-CoA <=> trans-Tetradec-2-enoyl-CoA + H2O (R04740, EC 4.2.1.17). Catalysed by 3-hydroxyacyl-CoA dehydrogenase / enoyl-CoA hydratase / 3-hydroxybutyryl-CoA epimerase: QEJ31_11150.
Step 7: (S)-3-Hydroxytetradecanoyl-CoA <=> 3-Oxotetradecanoyl-CoA. (S)-3-Hydroxytetradecanoyl-CoA + NAD+ <=> 3-Oxotetradecanoyl-CoA + NADH (R04739, EC 1.1.1.35). Catalysed by 3-hydroxyacyl-CoA dehydrogenase / enoyl-CoA hydratase / 3-hydroxybutyryl-CoA epimerase: QEJ31_11150; 3-hydroxyacyl-CoA dehydrogenase: QEJ31_10010.
Step 8: 3-Oxotetradecanoyl-CoA <=> Lauroyl-CoA + Acetyl-CoA. Lauroyl-CoA + Acetyl-CoA <=> CoA + 3-Oxotetradecanoyl-CoA (R03858, EC 2.3.1.16). Catalysed by acetyl-CoA acyltransferase: QEJ31_10005.
Step 9: Lauroyl-CoA => 2-trans-Dodecenoyl-CoA. Lauroyl-CoA + FAD <=> 2-trans-Dodecenoyl-CoA + FADH2 (R03857, EC 1.3.8.7). Catalysed by acyl-CoA dehydrogenase: QEJ31_07845.
Step 10: 2-trans-Dodecenoyl-CoA <=> (S)-3-Hydroxydodecanoyl-CoA. (S)-3-Hydroxydodecanoyl-CoA <=> 2-trans-Dodecenoyl-CoA + H2O (R04170, EC 4.2.1.17). Catalysed by 3-hydroxyacyl-CoA dehydrogenase / enoyl-CoA hydratase / 3-hydroxybutyryl-CoA epimerase: QEJ31_11150.
Step 11: (S)-3-Hydroxydodecanoyl-CoA <=> 3-Oxododecanoyl-CoA. (S)-3-Hydroxydodecanoyl-CoA + NAD+ <=> 3-Oxododecanoyl-CoA + NADH + H+ (R04741, EC 1.1.1.35). Catalysed by 3-hydroxyacyl-CoA dehydrogenase / enoyl-CoA hydratase / 3-hydroxybutyryl-CoA epimerase: QEJ31_11150; 3-hydroxyacyl-CoA dehydrogenase: QEJ31_10010.
Step 12: 3-Oxododecanoyl-CoA <=> Decanoyl-CoA + Acetyl-CoA. Decanoyl-CoA + Acetyl-CoA <=> CoA + 3-Oxododecanoyl-CoA (R04742, EC 2.3.1.16). Catalysed by acetyl-CoA acyltransferase: QEJ31_10005.
Step 13: Decanoyl-CoA => trans-Dec-2-enoyl-CoA. Decanoyl-CoA + FAD <=> trans-Dec-2-enoyl-CoA + FADH2 (R04754, EC 1.3.8.7). Catalysed by acyl-CoA dehydrogenase: QEJ31_07845.
Step 14: trans-Dec-2-enoyl-CoA <=> (S)-Hydroxydecanoyl-CoA. (S)-Hydroxydecanoyl-CoA <=> trans-Dec-2-enoyl-CoA + H2O (R04744, EC 4.2.1.17). Catalysed by 3-hydroxyacyl-CoA dehydrogenase / enoyl-CoA hydratase / 3-hydroxybutyryl-CoA epimerase: QEJ31_11150.
Step 15: (S)-Hydroxydecanoyl-CoA <=> 3-Oxodecanoyl-CoA. (S)-Hydroxydecanoyl-CoA + NAD+ <=> 3-Oxodecanoyl-CoA + NADH + H+ (R04743, EC 1.1.1.35). Catalysed by 3-hydroxyacyl-CoA dehydrogenase: QEJ31_10010.
Step 16: 3-Oxodecanoyl-CoA <=> Octanoyl-CoA + Acetyl-CoA. Octanoyl-CoA + Acetyl-CoA <=> CoA + 3-Oxodecanoyl-CoA (R03778, EC 2.3.1.16). Catalysed by acetyl-CoA acyltransferase: QEJ31_10005.
Step 17: Octanoyl-CoA => trans-Oct-2-enoyl-CoA. Octanoyl-CoA + FAD <=> trans-Oct-2-enoyl-CoA + FADH2 (R03777, EC 1.3.8.7). Catalysed by acyl-CoA dehydrogenase: QEJ31_07845.
Step 18: trans-Oct-2-enoyl-CoA <=> (S)-3-Hydroxyoctanoyl-CoA. (S)-3-Hydroxyoctanoyl-CoA <=> trans-Oct-2-enoyl-CoA + H2O (R04746, EC 4.2.1.17). Catalysed by 3-hydroxyacyl-CoA dehydrogenase / enoyl-CoA hydratase / 3-hydroxybutyryl-CoA epimerase: QEJ31_11150.
Step 19: (S)-3-Hydroxyoctanoyl-CoA <=> 3-Oxooctanoyl-CoA. (S)-3-Hydroxyoctanoyl-CoA + NAD+ <=> 3-Oxooctanoyl-CoA + NADH + H+ (R04745, EC 1.1.1.35). Catalysed by 3-hydroxyacyl-CoA dehydrogenase / enoyl-CoA hydratase / 3-hydroxybutyryl-CoA epimerase: QEJ31_11150; 3-hydroxyacyl-CoA dehydrogenase: QEJ31_10010.
Step 20: 3-Oxooctanoyl-CoA <=> Hexanoyl-CoA + Acetyl-CoA. Hexanoyl-CoA + Acetyl-CoA <=> CoA + 3-Oxooctanoyl-CoA (R04747, EC 2.3.1.16). Catalysed by acetyl-CoA acyltransferase: QEJ31_10005.
Step 21: Hexanoyl-CoA => trans-Hex-2-enoyl-CoA. Hexanoyl-CoA + FAD <=> trans-Hex-2-enoyl-CoA + FADH2 (R04751, EC 1.3.8.7). Catalysed by acyl-CoA dehydrogenase: QEJ31_07845.
Step 22: trans-Hex-2-enoyl-CoA <=> (S)-Hydroxyhexanoyl-CoA. (S)-Hydroxyhexanoyl-CoA <=> trans-Hex-2-enoyl-CoA + H2O (R04749, EC 4.2.1.17). Catalysed by 3-hydroxyacyl-CoA dehydrogenase / enoyl-CoA hydratase / 3-hydroxybutyryl-CoA epimerase: QEJ31_11150.
Step 23: (S)-Hydroxyhexanoyl-CoA <=> 3-Oxohexanoyl-CoA. (S)-Hydroxyhexanoyl-CoA + NAD+ <=> 3-Oxohexanoyl-CoA + NADH + H+ (R04748, EC 1.1.1.35). Catalysed by 3-hydroxyacyl-CoA dehydrogenase / enoyl-CoA hydratase / 3-hydroxybutyryl-CoA epimerase: QEJ31_11150; 3-hydroxyacyl-CoA dehydrogenase: QEJ31_10010.
Step 24: 3-Oxohexanoyl-CoA <=> Butanoyl-CoA + Acetyl-CoA. Acetyl-CoA + Butanoyl-CoA <=> CoA + 3-Oxohexanoyl-CoA (R01177, EC 2.3.1.16, 2.3.1.9). Catalysed by acetyl-CoA C-acetyltransferase: QEJ31_11145, QEJ31_13600; acetyl-CoA acyltransferase: QEJ31_10005.
Step 25: Butanoyl-CoA => Crotonoyl-CoA. Butanoyl-CoA + FAD <=> FADH2 + Crotonoyl-CoA (R01175, EC 1.3.8.7). Catalysed by acyl-CoA dehydrogenase: QEJ31_07845.
Step 26: Crotonoyl-CoA <=> (S)-3-Hydroxybutanoyl-CoA. (S)-3-Hydroxybutanoyl-CoA <=> Crotonoyl-CoA + H2O (R03026, EC 4.2.1.17). Catalysed by 3-hydroxyacyl-CoA dehydrogenase / enoyl-CoA hydratase / 3-hydroxybutyryl-CoA epimerase: QEJ31_11150.
Step 27: (S)-3-Hydroxybutanoyl-CoA <=> Acetoacetyl-CoA. (S)-3-Hydroxybutanoyl-CoA + NAD+ <=> Acetoacetyl-CoA + NADH + H+ (R01975, EC 1.1.1.35). Catalysed by 3-hydroxyacyl-CoA dehydrogenase / enoyl-CoA hydratase / 3-hydroxybutyryl-CoA epimerase: QEJ31_11150; 3-hydroxyacyl-CoA dehydrogenase: QEJ31_10010.
Step 28: Acetoacetyl-CoA <=> Acetyl-CoA. 2 Acetyl-CoA <=> CoA + Acetoacetyl-CoA (R00238, EC 2.3.1.16, 2.3.1.9). Catalysed by acetyl-CoA C-acetyltransferase: QEJ31_11145, QEJ31_13600; acetyl-CoA acyltransferase: QEJ31_10005.

## Further reactions
  Hexadecanoic acid <=> Palmitoyl-CoA. ATP + Hexadecanoic acid + CoA <=> AMP + Palmitoyl-CoA + Diphosphate (R01280, EC 6.2.1.3). Catalysed by long-chain-fatty-acid---CoA ligase: QEJ31_02905.
  (S)-3-Hydroxybutanoyl-CoA <=> (R)-3-Hydroxybutanoyl-CoA (R03276, EC 5.1.2.3). Catalysed by 3-hydroxyacyl-CoA dehydrogenase / enoyl-CoA hydratase / 3-hydroxybutyryl-CoA epimerase: QEJ31_11150.
  Glutaryl-CoA => Crotonoyl-CoA. Glutaryl-CoA + FAD <=> FADH2 + Crotonoyl-CoA + CO2 (R02487, EC 1.3.8.6). Catalysed by glutaryl-CoA dehydrogenase: QEJ31_11175.

This pathway is Fatty acid degradation - Pigmentibacter sp. JX0631.
KEGG pathway pij00071
Class: Metabolism > Lipid metabolism

## Modules complete in this genome
  beta-Oxidation, acyl-CoA synthesis (M00086)
  beta-Oxidation (M00087)
